A KEGG organism pathway
Organism: Tumebacillus avium (Prokaryotes > Bacteria > Bacilli > Tumebacillus)
Genes are placed on KEGG's reference pathway by orthology. The organism may not use every step.

[Reactions]
* L-Serine => O-Phospho-L-serine. ATP + L-Serine <=> ADP + O-Phospho-L-serine (R12344, EC 2.7.1.225). Catalysed by L-serine kinase (ATP) / ParB family transcriptional regulator, heme-responsive regulator: CBW65_11360.
* O-Phospho-L-serine => N-[(2S)-2-Amino-2-carboxyethyl]-L-glutamate. O-Phospho-L-serine + L-Glutamate <=> N-[(2S)-2-Amino-2-carboxyethyl]-L-glutamate + Orthophosphate (R11705, EC 2.5.1.140). Catalysed by N-(2-amino-2-carboxyethyl)-L-glutamate synthase: CBW65_11395.
* N-[(2S)-2-Amino-2-carboxyethyl]-L-glutamate => L-2,3-Diaminopropanoate. N-[(2S)-2-Amino-2-carboxyethyl]-L-glutamate + NAD+ + H2O <=> 2-Oxoglutarate + L-2,3-Diaminopropanoate + NADH + H+ (R11655, EC 1.5.1.51). Catalysed by N-[(2S)-2-amino-2-carboxyethyl]-L-glutamate dehydrogenase: CBW65_11390.
* 2-[(L-Alanin-3-ylcarbamoyl)methyl]-2-hydroxybutanedioate => 2-[(2-Aminoethylcarbamoyl)methyl]-2-hydroxybutanedioate. 2-[(L-Alanin-3-ylcarbamoyl)methyl]-2-hydroxybutanedioate <=> 2-[(2-Aminoethylcarbamoyl)methyl]-2-hydroxybutanedioate + CO2 (R12309, EC 4.1.1.117). Catalysed by 2-[(L-alanin-3-ylcarbamoyl)methyl]-2-hydroxybutanedioate decarboxylase: CBW65_11415, CBW65_11365.
* 2-[(2-Aminoethylcarbamoyl)methyl]-2-hydroxybutanedioate => 2-[(L-Alanin-3-ylcarbamoyl)methyl]-3-(2-aminoethylcarbamoyl)-2-hydroxypropanoate. ATP + 2-[(2-Aminoethylcarbamoyl)methyl]-2-hydroxybutanedioate + L-2,3-Diaminopropanoate <=> AMP + Diphosphate + 2-[(L-Alanin-3-ylcarbamoyl)methyl]-3-(2-aminoethylcarbamoyl)-2-hydroxypropanoate (R12311, EC 6.3.2.55). Catalysed by 2-[(L-alanin-3-ylcarbamoyl)methyl]-3-(2-aminoethylcarbamoyl)-2-hydroxypropanoate/diaminobutyryl-citryl-ethanolamine synthase: CBW65_11410, CBW65_11375.
* 2-[(L-Alanin-3-ylcarbamoyl)methyl]-3-(2-aminoethylcarbamoyl)-2-hydroxypropanoate => Staphyloferrin B. ATP + 2-[(L-Alanin-3-ylcarbamoyl)methyl]-3-(2-aminoethylcarbamoyl)-2-hydroxypropanoate + 2-Oxoglutarate <=> AMP + Diphosphate + Staphyloferrin B (R12312, EC 6.3.2.56). Catalysed by staphyloferrin B/achromobactin synthase: CBW65_11400.

Name of this pathway: Biosynthesis of various other secondary metabolites - Tumebacillus avium
KEGG pathway tum00997
Class: Metabolism > Biosynthesis of other secondary metabolites
